Hopanoid biosynthesis in Microbispora rosea

Class: Secondary metabolite biosynthesis. Proteins placed by automatic annotation (unreviewed entries).

Other members. Genes: SAMN05421833_105162 (A0A1N6XIA6), SAMN05421833_12341 (A0A1N7FPA8)
